KBase model GCF_000306765.2: D-Glutamine and D-glutamate metabolism
Organism: Haloferax mediterranei ATCC 33500
3 reactions and 1 gene.
The model file names no subsystems; reactions are grouped by the subsystem or pathway that their identifiers have in BiGG, VMH, KEGG or MetaCyc, so a group may be only a fragment of its pathway.

1. UDP-N-acetylmuramate:L-alanine ligase (ADP-forming) (rxn02286_c0), EC 6.3.2.8
   ATP + L-Alanine + UDP-MurNAc -> ADP + Phosphate + H+ + UDP-N-acetylmuramoyl-L-alanine  (cytosol)
   Genes: HFX_RS02745

2. UDP-N-acetylmuramoyl-L-alanine:D-glutamate ligase(ADP-forming) (rxn02008_c0), EC 6.3.2.9
   ATP + D-Glutamate + UDP-N-acetylmuramoyl-L-alanine -> ADP + Phosphate + H+ + UDP-N-acetylmuramoyl-L-alanyl-D-glutamate  (cytosol)

3. glutamate racemase (rxn00193_c0), EC 5.1.1.3
   L-Glutamate -> D-Glutamate  (cytosol)